Organism: Chara braunii
Source: MapMan bin assignment (PLAZA 5.0)

Genes assigned to this bin (1):
- CBR_g46859

MapMan bin: Cell cycle organisation > cytokinesis > phragmoplast microtubule organization > Kinesin-12-regulating protein kinase (TIO)
Identifier: 13.4.3.2
Parent bin: Cell cycle organisation > cytokinesis > phragmoplast microtubule organization
